Cysteine biosynthesis in Polynucleobacter asymbioticus QLW-P1DMWA-1

Genome GCF_000016345.1 (Betaproteobacteria); 6 of 8 orthologous groups present.

- CysN, Sulfate adenylyltransferase large subunit (COG2895; EC 2.7.7.4): PNUC_RS07755 (WP_011903320.1, 447 aa)
  sulfate + ATP + H(+) = adenosine 5'-phosphosulfate + diphosphate
- CysC, Adenylylsulfate kinase (COG0529; EC 2.7.1.25): PNUC_RS01750 (WP_011902179.1, 195 aa), PNUC_RS05745 (WP_011902940.1, 195 aa)
  adenosine 5'-phosphosulfate + ATP = 3'-phosphoadenylyl sulfate + ADP + H(+)
- CysH, Phosphoadenylyl sulfate (PAPS) reductase (COG0175; EC 1.8.4.8): PNUC_RS07745 (WP_011903318.1, 242 aa), PNUC_RS07750 (WP_011903319.1, 307 aa)
  [thioredoxin]-disulfide + sulfite + adenosine 3',5'-bisphosphate + 2 H(+) = [thioredoxin]-dithiol + 3'-phosphoadenylyl sulfate
- CysI, Sulfite reductase beta subunit (hemoprotein) (COG0155; EC 1.8.1.2): PNUC_RS01805 (WP_011902190.1, 570 aa)
  hydrogen sulfide + 3 NADP(+) + 3 H2O = sulfite + 3 NADPH + 4 H(+)
- CysE, Serine acetyltransferase (COG1045; EC 2.3.1.30): PNUC_RS04430 (WP_011902695.1, 252 aa)
  L-serine + acetyl-CoA = O-acetyl-L-serine + CoA
- CysK, Cysteine synthase (COG0031; EC 2.5.1.47): PNUC_RS02650 (WP_011902353.1, 303 aa), PNUC_RS07720 (WP_011903313.1, 324 aa)
  O-acetyl-L-serine + hydrogen sulfide = L-cysteine + acetate
Not found in this genome: MET3 (COG2046), CysJ (COG0369)
